# Chromatin organisation > nucleosome remodeling > ISWI chromatin remodeling complexes > ISWI-CRA complex

Organism: Utricularia gibba
Source: MapMan bin assignment (PLAZA 5.0)

Chromatin organisation > nucleosome remodeling > ISWI chromatin remodeling complexes > ISWI-CRA complex > component RINGLET/RLT (2):
unitig_27.g24975 unitig_37.g12875

Chromatin organisation > nucleosome remodeling > ISWI chromatin remodeling complexes > ISWI-CRA complex > component ARID5 (3):
- unitig_26.g8917
- unitig_749.g14036
- unitig_749.g14037

Chromatin organisation > nucleosome remodeling > ISWI chromatin remodeling complexes > ISWI-CRA complex > component FHA (3):
unitig_749.g13590, unitig_0.g373, unitig_60.g25602

Identifier: 12.4.2.3
Parent bin: Chromatin organisation > nucleosome remodeling > ISWI chromatin remodeling complexes
Child terms with annotated genes: Chromatin organisation > nucleosome remodeling > ISWI chromatin remodeling complexes > ISWI-CRA complex > component RINGLET/RLT (2); Chromatin organisation > nucleosome remodeling > ISWI chromatin remodeling complexes > ISWI-CRA complex > component ARID5 (3); Chromatin organisation > nucleosome remodeling > ISWI chromatin remodeling complexes > ISWI-CRA complex > component FHA (3)
